# Lipopolysaccharide biosynthesis - Afipia carboxydohydrogena
KEGG pathway pcax00540
Organism: Afipia carboxydohydrogena (Prokaryotes > Bacteria > Alphaproteobacteria > Afipia)
Genes are placed on KEGG's reference pathway by orthology. The organism may not use every step.
Class: Metabolism > Glycan biosynthesis and metabolism

## KDO2-lipid A biosynthesis, Raetz pathway, LpxL-LpxM type (module M00060, partly present)
1) UDP-N-acetyl-alpha-D-glucosamine => UDP-3-O-(3-hydroxytetradecanoyl)-N-acetylglucosamine. (3R)-3-Hydroxytetradecanoyl-[acyl-carrier protein] + UDP-N-acetyl-alpha-D-glucosamine <=> Acyl-carrier protein + UDP-3-O-(3-hydroxytetradecanoyl)-N-acetylglucosamine (R04567, EC 2.3.1.129). Catalysed by UDP-N-acetylglucosamine acyltransferase: lpxA (AFIC_001592).
2) UDP-3-O-(3-hydroxytetradecanoyl)-N-acetylglucosamine => UDP-3-O-(3-hydroxytetradecanoyl)-D-glucosamine. UDP-3-O-(3-hydroxytetradecanoyl)-N-acetylglucosamine + H2O <=> UDP-3-O-(3-hydroxytetradecanoyl)-D-glucosamine + Acetate (R04587, EC 3.5.1.108). Catalysed by UDP-3-O-[3-hydroxymyristoyl] N-acetylglucosamine deacetylase: lpxC (AFIC_000974).
3) UDP-3-O-(3-hydroxytetradecanoyl)-D-glucosamine => UDP-2,3-bis(3-hydroxytetradecanoyl)glucosamine. UDP-3-O-(3-hydroxytetradecanoyl)-D-glucosamine + (3R)-3-Hydroxytetradecanoyl-[acyl-carrier protein] <=> UDP-2,3-bis(3-hydroxytetradecanoyl)glucosamine + Acyl-carrier protein (R04550, EC 2.3.1.191). Catalysed by UDP-3-O-[3-hydroxymyristoyl] glucosamine N-acyltransferase: lpxD (AFIC_001590).
4) UDP-2,3-bis(3-hydroxytetradecanoyl)glucosamine => Lipid X. UDP-2,3-bis(3-hydroxytetradecanoyl)glucosamine + H2O <=> UMP + Lipid X (R04549, EC 3.6.1.54). Catalysed by UDP-2,3-diacylglucosamine hydrolase: lpxI (AFIC_001593).
5) UDP-2,3-bis(3-hydroxytetradecanoyl)glucosamine + Lipid X => Lipid A disaccharide. UDP-2,3-bis(3-hydroxytetradecanoyl)glucosamine + Lipid X <=> UDP + Lipid A disaccharide (R04606, EC 2.4.1.182). Catalysed by lipid-A-disaccharide synthase: lpxB (AFIC_001594).
6) Lipid A disaccharide => 2,3,2'3'-Tetrakis(3-hydroxytetradecanoyl)-D-glucosaminyl-1,6-beta-D-glucosamine 1,4'-bisphosphate. ATP + Lipid A disaccharide <=> ADP + 2,3,2'3'-Tetrakis(3-hydroxytetradecanoyl)-D-glucosaminyl-1,6-beta-D-glucosamine 1,4'-bisphosphate (R04657, EC 2.7.1.130). Catalysed by tetraacyldisaccharide 4'-kinase: lpxK (AFIC_002783).
7) 2,3,2'3'-Tetrakis(3-hydroxytetradecanoyl)-D-glucosaminyl-1,6-beta-D-glucosamine 1,4'-bisphosphate => 3-Deoxy-D-manno-octulosonyl-lipid IV(A). 2,3,2'3'-Tetrakis(3-hydroxytetradecanoyl)-D-glucosaminyl-1,6-beta-D-glucosamine 1,4'-bisphosphate + CMP-3-deoxy-D-manno-octulosonate <=> 3-Deoxy-D-manno-octulosonyl-lipid IV(A) + CMP (R04658, EC 2.4.99.12). Catalysed by 3-deoxy-D-manno-octulosonic-acid transferase: AFIC_002784.
8) 3-Deoxy-D-manno-octulosonyl-lipid IV(A) => KDO2-lipid IVA. 3-Deoxy-D-manno-octulosonyl-lipid IV(A) + CMP-3-deoxy-D-manno-octulosonate <=> KDO2-lipid IVA + CMP (R05074, EC 2.4.99.13). Catalysed by 3-deoxy-D-manno-octulosonic-acid transferase: AFIC_002784.
9) KDO2-lipid IVA => Lauroyl-KDO2-lipid IV(A). Dodecanoyl-[acyl-carrier protein] + KDO2-lipid IVA <=> Lauroyl-KDO2-lipid IV(A) + Acyl-carrier protein (R05146, EC 2.3.1.241). Catalysed by Kdo2-lipid IVA lauroyltransferase/acyltransferase: AFIC_001981.
10) Lauroyl-KDO2-lipid IV(A) => KDO2-lipid A. Reaction R05075. No gene is listed for this step.

## Further reactions
* Octadecanoyl-[acyl-carrier protein] + H. pylori KDO2-lipid IVA <=> Stearoyl-KDO2-lipid IVA + Acyl-carrier protein (R12193, EC 2.3.1.-). Catalysed by Kdo2-lipid IVA lauroyltransferase/acyltransferase: AFIC_001981.
* 3-Deoxy-D-manno-octulosonyl-lipid IV(A) + CMP-3-deoxy-D-manno-octulosonate <=> Di[3-deoxy-D-manno-octulosonyl]-lipid IV(A) + CMP (R06285, EC 2.4.99.13). Catalysed by 3-deoxy-D-manno-octulosonic-acid transferase: AFIC_002784.

## Other genes on the map
* waaC (AFIC_001070): lipopolysaccharide heptosyltransferase I [K02841; EC 2.4.99.23]
* waaF (AFIC_001073): lipopolysaccharide heptosyltransferase II [K02843; EC 2.4.99.24]
* AFIC_002598: glycosyltransferase family 4 protein [K02844; EC 2.4.1.-]
